1,4-dihydroxy-2-naphthoate biosynthesis in Nocardioides ginsengisegetis

Class: Quinol/quinone metabolism. Proteins placed by automatic annotation (unreviewed entries).

Sub-pathway: 1,4-dihydroxy-2-naphthoate from chorismate
Step 2 of 7: 2-succinyl-5-enolpyruvyl-6-hydroxy-3-cyclohexene-1-carboxylic-acid synthase (EC 2.2.1.9). Genes: menD (FB382_003439, A0A7W3J2L9)
  isochorismate + 2-oxoglutarate + H(+) = 5-enolpyruvoyl-6-hydroxy-2-succinyl-cyclohex-3-ene-1-carboxylate + CO2 [RHEA:25593]
Step 4 of 7: o-succinylbenzoate synthase (EC 4.2.1.113). Genes: menC (FB382_003440, A0A7W3J2V9)
  (1R,6R)-6-hydroxy-2-succinyl-cyclohexa-2,4-diene-1-carboxylate = 2-succinylbenzoate + H2O [RHEA:10196]
Step 6 of 7: 1,4-dihydroxy-2-naphthoyl-CoA synthase (EC 4.1.3.36). Genes: menB (FB382_003694, A0A7W3J335)
  2-succinylbenzoyl-CoA + H(+) = 1,4-dihydroxy-2-naphthoyl-CoA + H2O [RHEA:26562]
